EMBL GEMs Thermanaeromonas toyohensis ToBE: Glycolysis / Gluconeogenesis
Organism: Thermanaeromonas toyohensis ToBE
18 reactions and 31 genes.
The model file names no subsystems; reactions are grouped by the subsystem or pathway that their identifiers have in BiGG, VMH, KEGG or MetaCyc, so a group may be only a fragment of its pathway.

- D-Glycerate 2-phosphate <-> H2O + Phosphoenolpyruvate in the cytosol. Enolase (EC 4.2.1.11), encoded by WP_084663670.1.
- ADP + H+ + Phosphoenolpyruvate -> ATP + Pyruvate in the cytosol. Pyruvate kinase (EC 2.7.1.40), encoded by WP_084666469.1.
- L-Lactate + NAD+ <-> H+ + NADH + Pyruvate in the cytosol. L-lactate dehydrogenase (EC 1.1.1.27), encoded by WP_084666449.1.
- CoA + NAD+ + Pyruvate -> Acetyl-CoA + CO2 + NADH in the cytosol. Pyruvate dehydrogenase (EC 2.3.1.12), encoded by WP_084663704.1 and WP_084663708.1 and WP_084664726.1 and WP_084666400.1.
- NAD+ + Dihydrolipolprotein -> H+ + NADH + Lipoylprotein in the cytosol. Glycine-cleavage complex (EC 1.8.1.4), encoded by WP_084666400.1 or (WP_084663702.1 and WP_084666587.1 and WP_084666588.1 and WP_084666589.1).
- ATP + D-Glucose -> ADP + D-Glucose 6-phosphate + H+ in the cytosol. Hexokinase (D-glucose:ATP) (EC 2.7.1.2), encoded by WP_084664498.1 or WP_084665448.1.
- D-Glucose 6-phosphate <-> D-Fructose 6-phosphate in the cytosol. Glucose-6-phosphate isomerase (EC 5.3.1.9), encoded by WP_084663994.1.
- D-Fructose 6-phosphate <-> Dihydroxyacetone + Glyceraldehyde 3-phosphate in the cytosol. Fructose 6-phosphate aldolase (EC 4.1.2), no gene assigned.
- D-Fructose 1,6-bisphosphate <-> Dihydroxyacetone phosphate + Glyceraldehyde 3-phosphate in the cytosol. Fructose-bisphosphate aldolase (EC 4.1.2.13), encoded by WP_084663447.1 or WP_084666931.1 or WP_084667018.1.
- Dihydroxyacetone phosphate <-> Glyceraldehyde 3-phosphate in the cytosol. Triose-phosphate isomerase (EC 5.3.1.1), encoded by WP_084663666.1 or WP_084663668.1.
- Glyceraldehyde 3-phosphate + NAD+ + Phosphate <-> 3-Phospho-D-glyceroyl phosphate + H+ + NADH in the cytosol. Glyceraldehyde-3-phosphate dehydrogenase (EC 1.2.1.59), encoded by WP_084663656.1.
- 3-Phospho-D-glycerate + ATP <-> 3-Phospho-D-glyceroyl phosphate + ADP in the cytosol. Phosphoglycerate kinase (EC 2.7.2.3), encoded by WP_084663666.1.
- ATP + D-Fructose 6-phosphate -> ADP + D-Fructose 1,6-bisphosphate + H+ in the cytosol. Phosphofructokinase (EC 2.7.1.11), encoded by WP_084665400.1 or WP_084666470.1 or WP_084666624.1.
- GTP + Oxaloacetate -> CO2 + GDP + Phosphoenolpyruvate in the cytosol. PEPCK re (EC 4.1.1.32), encoded by WP_084667173.1.
- D-Glycerate 2-phosphate <-> 3-Phospho-D-glycerate in the cytosol. Phosphoglycerate mutase (EC 5.4.2.12), encoded by WP_084665424.1 or WP_084666448.1 or WP_084666998.1.
- Glycogen + Phosphate -> D-Glucose 1-phosphate in the cytosol. Glycogen phosphorylase, encoded by WP_084666321.1.
- ATP + D-Glucose 1-phosphate + H+ -> ADPglucose + Diphosphate in the cytosol. Glucose-1-phosphate adenylyltransferase (EC 2.7.7.27), encoded by WP_084665888.1.
- ADPglucose -> ADP + Glycogen + H+ in the cytosol. Glycogen synthase (ADPGlc) (EC 2.4.1.21), encoded by WP_084666527.1 or WP_084666584.1.